Lipoprotein biosynthesis (diacylglyceryl transfer) in Pseudooceanicola algae

Class: Protein modification. Proteins placed by automatic annotation (unreviewed entries).

Member: phosphatidylglycerol--prolipoprotein diacylglyceryl transferase (EC 2.5.1.145). Genes: lgt (PSAL_034080, A0A418SI85)
  L-cysteinyl-[prolipoprotein] + a 1,2-diacyl-sn-glycero-3-phospho-(1'-sn-glycerol) = an S-1,2-diacyl-sn-glyceryl-L-cysteinyl-[prolipoprotein] + sn-glycerol 1-phosphate + H(+) [RHEA:56712]
